A KEGG organism pathway
Organism: Onychostoma macrolepis (Eukaryotes > Animals > Fishes > Cypriniformes)
Genes are placed on KEGG's reference pathway by orthology. The organism may not use every step.

Interactions and regulation (reference wiring, genes placed by orthology)
* Key: -> activation, -| inhibition, => induced expression, =| repressed expression, --- binding, -+- dissociation, ..> indirect effect, -/- lost interaction, ... state change.
* calm1a group (calm1a, calm1b, calm3b, calml4b, calml4a, calm2b, calm2a, calm3a) --- myo3a/myo3b
* myo3a/myo3b --- actb2/actb1
* gnaq/gng13b/gng13a -> plcb4a group (plcb4a, plcb2, plcb4b, plcb1l, plcb3, 131522774 [PLCB])
* plcb4a group -> Diacylglycerol; D-myo-Inositol 1,4,5-trisphosphate
* Diacylglycerol -> prkcab/prkcaa
* prkcab/prkcaa -> trpc4a/trpc4b (phosphorylation)
* D-myo-Inositol 1,4,5-trisphosphate -> itpr1a/itpr1b
* Arachidonate -> trpc4a/trpc4b
* Calcium cation -> prkcab/prkcaa
* Calcium cation --- calm1a group
* Calcium cation ..> trpc4a/trpc4b

Genes
* grk3 (131547961): beta-adrenergic receptor kinase 2 [K00910; EC 2.7.11.15]
* calm1a (131522864): calmodulin-1a [K02183]
* calm1b (131527089): calmodulin-1b [K02183]
* calm3b (131528884): calmodulin 3b (phosphorylase kinase, delta) [K02183]
* calml4b (131534460): calmodulin-like protein 4 isoform X1 [K02183]
* calml4a (131543599): calmodulin-like protein 4a [K02183]
* calm2b (131551280): calmodulin 2b, (phosphorylase kinase, delta) [K02183]
* calm2a (131552238): calmodulin 2a (phosphorylase kinase, delta) [K02183]
* calm3a (131554150): calmodulin 3a (phosphorylase kinase, delta) [K02183]
* prkcab (131535943): protein kinase C alpha type isoform X1 [K02677; EC 2.7.11.13]
* prkcaa (131542168): protein kinase C, alpha, a isoform X1 [K02677; EC 2.7.11.13]
* camk2a (131528727): calcium/calmodulin-dependent protein kinase type II subunit alpha isoform X1 [K04515; EC 2.7.11.17]
* camk2b1 (131540475): calcium/calmodulin-dependent protein kinase (CaM kinase) II beta 1 isoform X1 [K04515; EC 2.7.11.17]
* camk2d2 (131543242): calcium/calmodulin-dependent protein kinase type II delta 2 chain isoform X1 [K04515; EC 2.7.11.17]
* camk2d1 (131544919): calcium/calmodulin-dependent protein kinase type II delta 1 chain isoform X1 [K04515; EC 2.7.11.17]
* camk2b2 (131548567): calcium/calmodulin-dependent protein kinase type II subunit beta isoform X1 [K04515; EC 2.7.11.17]
* camk2g1 (131551127): calcium/calmodulin-dependent protein kinase (CaM kinase) II gamma 1 isoform X1 [K04515; EC 2.7.11.17]
* camk2g2 (131552748): calcium/calmodulin-dependent protein kinase type II subunit gamma isoform X1 [K04515; EC 2.7.11.17]
* gng13b (131537030): guanine nucleotide-binding protein G(I)/G(S)/G(O) subunit gamma-13b [K04547]
* gng13a (131549917): guanine nucleotide-binding protein G(I)/G(S)/G(O) subunit gamma-13a [K04547]
* gnaq (131541350): guanine nucleotide-binding protein G(q) subunit alpha [K04634]
* itpr1a (131541884): inositol 1,4,5-trisphosphate receptor type 1 isoform X1 [K04958]
* itpr1b (131548898): inositol 1,4,5-trisphosphate receptor type 1 [K04958]
* trpc4a (131548800): short transient receptor potential channel 4a isoform X1 [K04967]
* trpc4b (131554179): short transient receptor potential channel 4b [K04967]
* actb2 (131537017): actin, cytoplasmic 2 [K05692]
* actb1 (131549288): actin, cytoplasmic 1 [K05692]
* plcb4a (131522772): 1-phosphatidylinositol 4,5-bisphosphate phosphodiesterase beta-4 isoform X1 [K05858; EC 3.1.4.11]
* 131522774: 1-phosphatidylinositol 4,5-bisphosphate phosphodiesterase beta-1 [K05858; EC 3.1.4.11]
* plcb2 (131522892): 1-phosphatidylinositol 4,5-bisphosphate phosphodiesterase beta-2 isoform X1 [K05858; EC 3.1.4.11]
* plcb4b (131527425): 1-phosphatidylinositol 4,5-bisphosphate phosphodiesterase beta-4 isoform X1 [K05858; EC 3.1.4.11]
* plcb1l (131527426): 1-phosphatidylinositol 4,5-bisphosphate phosphodiesterase beta-1 [K05858; EC 3.1.4.11]
* plcb3 (131543713): 1-phosphatidylinositol 4,5-bisphosphate phosphodiesterase beta-3 isoform X1 [K05858; EC 3.1.4.11]
* myo3a (131533686): myosin-IIIa isoform X1 [K08834; EC 2.7.11.1]
* myo3b (131546908): myosin-IIIb isoform X1 [K08834; EC 2.7.11.1]
* dagla (131544024): sn1-specific diacylglycerol lipase [K13806; EC 3.1.1.116]
* daglb (131551546): sn1-specific diacylglycerol lipase [K13806; EC 3.1.1.116]
* 131528498: serine/threonine-protein phosphatase with EF-hands [K13807; EC 3.1.3.16]
* ppef2a (131540242): serine/threonine-protein phosphatase with EF-hands [K13807; EC 3.1.3.16]
* ppef1 (131548923): serine/threonine-protein phosphatase with EF-hands [K13807; EC 3.1.3.16]

Name of this pathway: Phototransduction - fly - Onychostoma macrolepis
KEGG pathway omc04745
Class: Organismal Systems > Sensory system

Phototransduction is the process that converts the signal of light (photons) into a change of membrane potential in photoreceptor cells. Drosophila visual signaling is initiated with the activation of rhodopsin by light. Rhodopsin is composed of a protein, opsin, covalently linked to a chromophore, 3-hydroxy-11-cis-retinal. Upon absorption of a light photon the chromophore is isomerized from the 11-cis to the all-trans configuration which induces a structural change that activates the opsin. This photoconversion activates heterotrimeric Gq protein via GTP-GDP exchange, releasing the G(alpha)q subunit. G(alpha)q activates PLC, generating InsP3 and DAG from PIP2. DAG may further release polyunsaturated fatty acids (PUFAs) via action of DAG lipase. This reaction leads to the opening of cation-selective channels (trp and trpl genes) and causes the depolarization of the photoreceptor cells. The transduction proteins rhodopsin, G(alpha)q, PLC, PKC, TRP, and TRPL are coordinated by a polymer of INAD scaffold proteins.
